Amine oxidase [flavin-containing] A (Maoa, UniProt Q63817)

Organism: Rattus norvegicus
EC: 1.4.3.4

Function:
Catalyzes the oxidative deamination of biogenic and xenobiotic amines and has important functions in the metabolism of neuroactive and vasoactive amines in the central nervous system and peripheral tissues. MAOA preferentially oxidizes biogenic amines such as 5-hydroxytryptamine (5-HT), norepinephrine and epinephrine.

Reactions catalysed:
1-Methylhistamine + Water + Oxygen => Methylimidazole acetaldehyde + Ammonia + Hydrogen peroxide
Norepinephrine + Water + Oxygen => 3,4-Dihydroxymandelaldehyde + Ammonia + Hydrogen peroxide
Epinephrine + Water + Oxygen => 3,4-Dihydroxymandelaldehyde + Methylamine + Hydrogen peroxide
Normetanephrine + Water + Oxygen => 3-Methoxy-4-hydroxyphenylglycolaldehyde + Ammonia + Hydrogen peroxide
Metanephrine + Water + Oxygen => 3-Methoxy-4-hydroxyphenylglycolaldehyde + Ammonia + Hydrogen peroxide
Dopamine + Water + Oxygen => 3,4-Dihydroxyphenylacetaldehyde + Ammonia + Hydrogen peroxide
3-Methoxytyramine + Water + Oxygen => Homovanillin + Hydrogen peroxide + Ammonia
Tyramine + Water + Oxygen => Homovanillin + Hydrogen peroxide + Ammonia
Aminoacetone + Oxygen + Water => Ammonia + Hydrogen peroxide + Pyruvaldehyde